MapMan bin: Vesicle trafficking > endocytic trafficking > ESCRT-mediated sorting > ESCRT-I complex > component VPS28
Species: Avicennia marina
Database: MapMan bin assignment (PLAZA 5.0)
Identifier: 22.4.1.1.2
Parent bin: Vesicle trafficking > endocytic trafficking > ESCRT-mediated sorting > ESCRT-I complex

Genes assigned to this bin (3):
- MSTRG.13154
- MSTRG.14644
- MSTRG.7233
